Transferases: transferring phosphorus-containing groups (EC 2.7) in the metabolic network rhea_BACTN of Bacteroides thetaiotaomicron (strain ATCC 29148 / DSM 2079 / JCM 5827 / CCUG 10774 / NCTC 10582 / VPI-5482 / E50)

- glutamate 5-kinase: ADP + L-glutamyl 5-phosphate <=> ATP + L-glutamate [generic compartment 1]. Genes: BT_3719. EC 2.7.2.11
- NAD(+) kinase: ADP + NADP(+) + H(+) <=> NAD(+) + ATP [generic compartment 1]. Genes: BT_3917. EC 2.7.1.23
- pantothenate kinase: ADP + H(+) + (R)-4'-phosphopantothenate <=> ATP + (R)-pantothenate [generic compartment 1]. Genes: BT_4366. EC 2.7.1.33
- shikimate kinase: ADP + 3-phosphoshikimate + H(+) <=> ATP + shikimate [generic compartment 1]. Genes: BT_3393. EC 2.7.1.71
- thymidine kinase: ADP + H(+) + dTMP <=> ATP + thymidine [generic compartment 1]. Genes: BT_2275. EC 2.7.1.21
- 4-(cytidine 5'-diphospho)-2-C-methyl-D-erythritol kinase: ADP + 4-CDP-2-C-methyl-D-erythritol 2-phosphate + H(+) <=> ATP + 4-CDP-2-C-methyl-D-erythritol [generic compartment 1]. Genes: BT_0624. EC 2.7.1.148
- 2-C-methyl-D-erythritol 4-phosphate cytidylyltransferase: CTP + H(+) + 2-C-methyl-D-erythritol 4-phosphate <=> diphosphate + 4-CDP-2-C-methyl-D-erythritol [generic compartment 1]. Genes: BT_3923. EC 2.7.7.60
- DNA-directed RNA polymerase: RNA(n) + a ribonucleoside 5'-triphosphate <=> diphosphate + RNA(n+1) [generic compartment 1]. Genes: BT_2701 or BT_2734 or BT_2733. EC 2.7.7.6
- polyribonucleotide nucleotidyltransferase: RNA(n) + a ribonucleoside 5'-diphosphate <=> RNA(n+1) + phosphate [generic compartment 1]. Genes: BT_2563. EC 2.7.7.8
- 3-deoxy-manno-octulosonate cytidylyltransferase: CTP + 3-deoxy-alpha-D-manno-oct-2-ulosonate <=> diphosphate + CMP-3-deoxy-beta-D-manno-octulosonate [generic compartment 1]. Genes: BT_0745. EC 2.7.7.38
- guanylate kinase: GMP + ATP <=> GDP + ADP [generic compartment 1]. Genes: BT_2009. EC 2.7.4.8
- nicotinate-nucleotide adenylyltransferase: deamido-NAD(+) + diphosphate <=> nicotinate beta-D-ribonucleotide + ATP + H(+) [generic compartment 1]. Genes: BT_2011. EC 2.7.7.18
- sulfate adenylyltransferase: adenosine 5'-phosphosulfate + diphosphate <=> ATP + H(+) + sulfate [generic compartment 1]. Genes: BT_0414 or BT_0415. EC 2.7.7.4
- UMP kinase: UDP + ADP <=> UMP + ATP [generic compartment 1]. Genes: BT_2242. EC 2.7.4.22
- adenylyl-sulfate kinase: adenosine 5'-phosphosulfate + ATP <=> 3'-phosphoadenylyl sulfate + ADP + H(+) [generic compartment 1]. Genes: BT_0413. EC 2.7.1.25
- pantetheine-phosphate adenylyltransferase: 3'-dephospho-CoA + diphosphate <=> ATP + H(+) + (R)-4'-phosphopantetheine [generic compartment 1]. Genes: BT_3034. EC 2.7.7.3
- (d)CMP kinase: CDP + ADP <=> CMP + ATP [generic compartment 1]. Genes: BT_2060. EC 2.7.4.25
- dephospho-CoA kinase: 3'-dephospho-CoA + ATP <=> ADP + CoA + H(+) [generic compartment 1]. Genes: BT_4594. EC 2.7.1.24
- phosphoglycerate kinase: (2R)-3-phospho-glyceroyl phosphate + ADP <=> ATP + (2R)-3-phosphoglycerate [generic compartment 1]. Genes: BT_1672. EC 2.7.2.3
- phospho-N-acetylmuramoyl-pentapeptide-transferase: UMP + di-trans,octa-cis-undecaprenyl diphospho-N-acetyl-alpha-D-muramoyl-L-alanyl-D-glutamyl-meso-2,6-diaminopimeloyl-D-alanyl-D-alanine <=> di-trans,octa-cis-undecaprenyl phosphate + UDP-N-acetyl-alpha-D-muramoyl-L-alanyl-gamma-D-glutamyl-meso-2,6-diaminopimeloyl-D-alanyl-D-alanine [generic compartment 1]. Genes: BT_3451. EC 2.7.8.13
- 6-phosphofructokinase: beta-D-fructose 6-phosphate + ATP <=> ADP + beta-D-fructose 1,6-bisphosphate + H(+) [generic compartment 1]. Genes: BT_1102 or BT_2062 or BT_3356. EC 2.7.1.11
- rhamnulokinase: ADP + L-rhamnulose 1-phosphate + H(+) <=> L-rhamnulose + ATP [generic compartment 1]. Genes: BT_3763. EC 2.7.1.5
- acetylglutamate kinase: ADP + N-acetyl-L-glutamyl 5-phosphate <=> ATP + N-acetyl-L-glutamate [generic compartment 1]. Genes: BT_3395. EC 2.7.2.8
- tetraacyldisaccharide 4'-kinase: ADP + a lipid IVA <=> a lipid A disaccharide + ATP [generic compartment 1]. Genes: BT_1880. EC 2.7.1.130
- acetate kinase: ADP + acetyl phosphate <=> ATP + acetate [generic compartment 1]. Genes: BT_3693. EC 2.7.2.1
- adenylate kinase: 2 ADP <=> AMP + ATP [generic compartment 1]. Genes: BT_4387. EC 2.7.4.3
- butyrate kinase: ADP + butanoyl phosphate <=> ATP + butanoate [generic compartment 1]. Genes: BT_2552. EC 2.7.2.7
- (d)CMP kinase: ADP + dCDP <=> ATP + dCMP [generic compartment 1]. Genes: BT_2060. EC 2.7.4.25
